# Galactose metabolism - Candidatus Nanohalobium constans
KEGG pathway ncon00052
Organism: Candidatus Nanohalobium constans (Prokaryotes > Archaea > Nanohalarchaeota > Nanohalobium)
The steps and any description are KEGG's general ones. This genome's genes are matched to them by orthology.
Class: Metabolism > Carbohydrate metabolism

## Reactions
  UDP-alpha-D-galactose <=> UDP-glucose. UDP-glucose <=> UDP-alpha-D-galactose (R00291, EC 5.1.3.2). Catalysed by UDP-glucose 4-epimerase: galE (LC1Nh_1176), galE2 (LC1Nh_1179).
  alpha-D-Glucose <=> alpha-D-Glucose 6-phosphate. ATP + alpha-D-Glucose <=> ADP + alpha-D-Glucose 6-phosphate (R01786, EC 2.7.1.2). Catalysed by glucokinase: glk (LC1Nh_0180), glk2 (LC1Nh_1157).
  D-Glucose 1-phosphate <=> alpha-D-Glucose 6-phosphate (R00959, EC 5.4.2.2). Catalysed by phosphomannomutase / phosphoglucomutase: LC1Nh_0113, pmm (LC1Nh_1152).
